Valine degradation

Organism: Triticum dicoccoides
Source: Plant Reactome R-TDI-1119479; GO: L-valine catabolic process (GO:0006574)

Inferred computationally, by protein orthology, from the curated rice pathway; names of forms and residue numbers follow that pathway's proteins.

Parent pathway: Amino acid catabolism

Steps in order:

Step 1: Conversion of L-Val to KIV
Inputs: 2OG + L-Val
Outputs: KIV + L-Glu
Takes place in: mitochondrial matrix
Enzyme or catalyst: Homologues of Branched-chain amino acid aminotransferase, branched-chain-amino-acid:2-oxoglutarate transaminase activity (EC 2.6.1.42)
Where:
  2OG = 2-oxoglutarate(2-)
  L-Val = L-valine zwitterion
  KIV = 3-methyl-2-oxobutanoate
  L-Glu = L-glutamate(1-)
  Homologues of Branched-chain amino acid aminotransferase = any of LOC119285012, TRIDC4BG041580
Followed by: step 2

Step 2: Conversion of KIV to ISB-CoA
Inputs: CoA-SH + KIV + NAD+
Outputs: CO2 + ISB-CoA + NADH
Takes place in: mitochondrial matrix
Enzyme or catalyst: 2-oxoisovalerate dehydrogenase, obsolete branched-chain alpha-keto acid dehydrogenase activity (EC 1.2.1.25)
Where:
  CoA-SH = coenzyme A(4-)
  ISB-CoA = isobutyryl-CoA(4-)
  2-oxoisovalerate dehydrogenase = complex of Homologues of 2-oxoisovalerate dehydrogenase alpha subunit, Homologues of Branched-chain alpha-keto acid decarboxylase E1 beta subunit
  Homologues of 2-oxoisovalerate dehydrogenase alpha subunit = any of LOC119300771, LOC119295039
  Homologues of Branched-chain alpha-keto acid decarboxylase E1 beta subunit = any of TRIDC6AG004320, LOC119323373
Followed by: step 3

Step 3: Conversion of ISB-CoA to MACR-CoA
Inputs: FAD + ISB-CoA
Outputs: FADH2 + MACR-CoA
Takes place in: mitochondrial matrix
Enzyme or catalyst: Homologues of Isovaleryl-CoA dehydrogenase, 3-methylbutanoyl-CoA dehydrogenase activity (EC 1.3.8.4)
Where:
  MACR-CoA = methacrylyl-CoA(4-)
  Homologues of Isovaleryl-CoA dehydrogenase = any of LOC119362841, TRIDC1BG011410
Followed by: step 4

Step 4: Conversion of MACR-CoA to 3-hydroxy-isobutyryl-CoA
Inputs: H2O + MACR-CoA
Outputs: 3-hydroxy-isobutyryl-CoA
Takes place in: mitochondrial matrix
Enzyme or catalyst: Homologues of enoyl-CoA hydratase, enoyl-CoA hydratase activity (EC 4.2.1.17)
Where:
  3-hydroxy-isobutyryl-CoA = 3-hydroxy-2-methylpropanoyl-CoA
  Homologues of enoyl-CoA hydratase = any of TRIDC6AG037510, TRIDC6BG044360
Followed by: step 5

Step 5: Conversion of 3-hydroxy-isobutyryl-CoA to 3-hydroxy-isobutyrate
Inputs: H2O + 3-hydroxy-isobutyryl-CoA
Outputs: 3-hydroxy-isobutyrate + CoA-SH
Takes place in: mitochondrial matrix
Enzyme or catalyst: Homologues of Hydroxyisobutyryl-CoA hydrolase, 3-hydroxyisobutyryl-CoA hydrolase activity (EC 3.1.2.4)
Where:
  3-hydroxy-isobutyrate = 3-hydroxyisobutyric acid
  Homologues of Hydroxyisobutyryl-CoA hydrolase = any of LOC119338781, LOC119275020
Followed by: step 6

Step 6: Conversion of 3-hydroxy-isobutyrate to methylmalonate-semialdehyde
Inputs: 3-hydroxy-isobutyrate + NAD+
Outputs: NADH + methylmalonate-semialdehyde
Takes place in: mitochondrial matrix
Enzyme or catalyst: Homologues of 3-hydroxyisobutyrate dehydrogenase [mitochondrial inner membrane], 3-hydroxyisobutyrate dehydrogenase activity (EC 1.1.1.31)
Where:
  methylmalonate-semialdehyde = (S)-methylmalonate semialdehyde
  Homologues of 3-hydroxyisobutyrate dehydrogenase = any of LOC119339986, LOC119332183
Followed by: step 7

Step 7: Conversion of methylmalonate-semialdehyde to Propionyl-CoA
Inputs: methylmalonate-semialdehyde + CoA-SH + NAD+
Outputs: PROP-CoA + CO2 + NADH
Takes place in: mitochondrial matrix
Enzyme or catalyst: Homologues of Methylmalonate-semialdehyde dehydrogenase, methylmalonate-semialdehyde dehydrogenase (acylating, NAD+) activity (EC 1.2.1.27)
Where:
  PROP-CoA = propionyl-CoA(4-)
  Homologues of Methylmalonate-semialdehyde dehydrogenase = any of TRIDC2BG072600, TRIDC2AG067490

Genes (16): LOC119275020, LOC119285012, LOC119295039, LOC119300771, LOC119323373, LOC119332183, LOC119338781, LOC119339986, LOC119362841, TRIDC1BG011410, TRIDC2AG067490, TRIDC2BG072600, TRIDC4BG041580, TRIDC6AG004320, TRIDC6AG037510, TRIDC6BG044360